7,8-dihydroneopterin triphosphate biosynthesis in Rhodococcus ruber BKS 20-38

Class: Cofactor biosynthesis. Proteins placed by automatic annotation (unreviewed entries).

Sub-pathway: 7,8-dihydroneopterin triphosphate from GTP
Step 1 of 1: GTP cyclohydrolase I (EC 3.5.4.16). Genes: folE (G352_00407, M2ZJ80)
  GTP + H2O = 7,8-dihydroneopterin 3'-triphosphate + formate + H(+) [RHEA:17473]
